Tetrahydrobiopterin biosynthesis in Pandion haliaetus

Class: Cofactor biosynthesis. Proteins placed by automatic annotation (unreviewed entries).

Other members. Genes: Pts (PANHAL_R03359, A0A7L2WBG9)
